(R)-pantothenate biosynthesis in Roseateles aquatilis

Class: Cofactor biosynthesis. Proteins placed by automatic annotation (unreviewed entries).

Sub-pathway: (R)-pantoate from 3-methyl-2-oxobutanoate
Step 1 of 2: 3-methyl-2-oxobutanoate hydroxymethyltransferase (EC 2.1.2.11). Genes: panB (CDN99_22910, A0A246IXZ7)
  (6R)-5,10-methylene-5,6,7,8-tetrahydrofolate + 3-methyl-2-oxobutanoate + H2O = 2-dehydropantoate + (6S)-5,6,7,8-tetrahydrofolate [RHEA:11824]
Step 2 of 2: 2-dehydropantoate 2-reductase (EC 1.1.1.169). Genes: CDN99_03470 (A0A246JMU1)
  (R)-pantoate + NADP(+) = 2-dehydropantoate + NADPH + H(+) [RHEA:16233]

Sub-pathway: (R)-pantothenate from (R)-pantoate and beta-alanine
Step 1 of 1: pantoate--beta-alanine ligase (AMP-forming) (EC 6.3.2.1). Genes: panC (CDN99_22905, A0A246IXY2)
  (R)-pantoate + beta-alanine + ATP = (R)-pantothenate + AMP + diphosphate + H(+) [RHEA:10912]
